Organism: Punica granatum
Source: MapMan bin assignment (PLAZA 5.0)

Genes assigned to this bin (4):
PGR042G2897, PGR004G1296, PGR031G0051, PGR119G1581

MapMan bin: Protein homeostasis > ubiquitin-proteasome system > ubiquitin-fold protein deconjugation > ubiquitin deconjugation > UBP deubiquitinase activities > deubiquitinase (UBP5/8-11)
Identifier: 19.2.3.1.1.3
Parent bin: Protein homeostasis > ubiquitin-proteasome system > ubiquitin-fold protein deconjugation > ubiquitin deconjugation > UBP deubiquitinase activities
